EMBL GEMs Mycobacterium brumae: Arginine and proline metabolism
Organism: Mycobacterium brumae
25 reactions and 28 genes.
The model file names no subsystems; reactions are grouped by the subsystem or pathway that their identifiers have in BiGG, VMH, KEGG or MetaCyc, so a group may be only a fragment of its pathway.

reaction | equation | compartment | EC | gene rule | PMID
ACODA: Acetylornithine deacetylase | N2-Acetyl-L-ornithine + H2O => Acetate + Ornithine | cytosol | 3.5.1.16 | WP_090588024.1 | -
OCBT: Ornithine carbamoyltransferase | Carbamoyl phosphate + Ornithine <=> L-Citrulline + H+ + Phosphate | cytosol | 2.1.3.3 | WP_090585683.1 or WP_090593571.1 | -
ARGSS: Argininosuccinate synthase | L-Aspartate + ATP + L-Citrulline => AMP + N(omega)-(L-Arginino)succinate + H+ + Diphosphate | cytosol | 6.3.4.5 | WP_090585678.1 | -
ARGSL: Argininosuccinate lyase | N(omega)-(L-Arginino)succinate <=> L-Arginine + Fumarate | cytosol | 4.3.2.1 | WP_090585675.1 | -
ARGDC: Arginine decarboxylase | L-Arginine + H+ => Agmatine + CO2 | cytosol | 4.1.1.19 | WP_090589746.1 | -
ORNTA: Ornithine transaminase | 2-Oxoglutarate + Ornithine => L-Glutamate + L-Glutamate 5-semialdehyde | cytosol | 2.6.1.13 | WP_090588354.1 | -
G5SADs: L-glutamate 5-semialdehyde dehydratase (spontaneous) | L-Glutamate 5-semialdehyde => 1-Pyrroline-5-carboxylate + H+ + H2O | cytosol | - | none (spontaneous) | -
P5CD: 1-pyrroline-5-carboxylate dehydrogenase | 1-Pyrroline-5-carboxylate + 2 H2O + NAD+ => L-Glutamate + H+ + NADH | cytosol | 1.5.1.12 | WP_090588660.1 or WP_090589313.1 | -
ACGS: N-acetylglutamate synthase | Acetyl-CoA + L-Glutamate => N-Acetyl-L-glutamate + CoA + H+ | cytosol | 2.3.1.1 | WP_090584925.1 or WP_090585692.1 or WP_090588859.1 | -
ACGK: Acetylglutamate kinase | N-Acetyl-L-glutamate + ATP => N-Acetyl-L-glutamyl 5-phosphate + ADP | cytosol | 2.7.2.8 | WP_090585689.1 | -
AGPR: N-acetyl-g-glutamyl-phosphate reductase | N-Acetyl-L-glutamate 5-semialdehyde + NADP+ + Phosphate <=> N-Acetyl-L-glutamyl 5-phosphate + H+ + NADPH | cytosol | 1.2.1.38 | WP_090585694.1 | -
ACOTA: Acetylornithine transaminase | N2-Acetyl-L-ornithine + 2-Oxoglutarate <=> N-Acetyl-L-glutamate 5-semialdehyde + L-Glutamate | cytosol | 2.6.1.11 | WP_090585686.1 | -
NACODA: N-acetylornithine deacetylase | N-Acetyl-L-glutamate 5-semialdehyde + H2O => Acetate + L-Glutamate 5-semialdehyde | cytosol | - | WP_090588024.1 | -
GLU5K: Glutamate 5-kinase | ATP + L-Glutamate => ADP + L-Glutamate 5-phosphate | cytosol | 2.7.2.11 | WP_090593531.1 | -
G5SD: Glutamate-5-semialdehyde dehydrogenase | L-Glutamate 5-phosphate + H+ + NADPH => L-Glutamate 5-semialdehyde + NADP+ + Phosphate | cytosol | 1.2.1.41 | WP_090593518.1 | -
G5SD2: Glutamate 5 semialdehyde dehydrogenase | L-Glutamate 5-phosphate + H+ + NADH => L-Glutamate 5-semialdehyde + NAD+ + Phosphate | cytosol | 1.2.1.41 | WP_090593518.1 | -
P5CR: Pyrroline-5-carboxylate reductase | 1-Pyrroline-5-carboxylate + 2 H+ + NADPH => NADP+ + L-Proline | cytosol | 1.5.1.2 | WP_090588602.1 | -
PROD2: Proline dehydrogenase | FAD + L-Proline => 1-Pyrroline-5-carboxylate + FADH2 + H+ | cytosol | 1.5.99.8 | WP_090588660.1 or WP_090589314.1 | -
P5CRx: Pyrroline-5-carboxylate reductase(nadh) | 1-Pyrroline-5-carboxylate + 2 H+ + NADH => NAD+ + L-Proline | cytosol | 1.5.99.8 | WP_090588602.1 | -
CBPS: Carbamoyl-phosphate synthase (glutamine-hydrolysing) | 2 ATP + L-Glutamine + H2O + Bicarbonate => 2 ADP + Carbamoyl phosphate + L-Glutamate + 2 H+ + Phosphate | cytosol | 6.3.5.5 | WP_090584625.1 or WP_090584627.1 | -
PTRCTA: Putrescine Transaminase | 2-Oxoglutarate + Putrescine => 4-Aminobutanal + L-Glutamate | cytosol | 2.6.1.82 | - | -
ABUTD: Aminobutyraldehyde dehydrogenase | 4-Aminobutanal + H2O + NAD+ => 4-Aminobutanoate + 2 H+ + NADH | cytosol | 1.2.1.3 | WP_051226817.1 or WP_090590453.1 | -
ABTA: 4-aminobutyrate transaminase | 4-Aminobutanoate + 2-Oxoglutarate => L-Glutamate + Succinic semialdehyde | cytosol | 2.6.1.19 | WP_090584713.1 or WP_090587773.1 | -
SSALx: Succinate-semialdehyde dehydrogenase (NAD) | H2O + NAD+ + Succinic semialdehyde => 2 H+ + NADH + Succinate | cytosol | 1.2.1.24 | WP_090588661.1 or WP_090589123.1 or (WP_090588661.1 and WP_090590829.1) | -
SSALy: Succinate-semialdehyde dehydrogenase (NADP) | H2O + NADP+ + Succinic semialdehyde => 2 H+ + NADPH + Succinate | cytosol | 1.2.1.79 | WP_090588661.1 or WP_090589123.1 or WP_090590829.1 or (WP_090588661.1 and WP_090590829.1) | -